N-acetylneuraminate degradation in Paramaledivibacter caminithermalis DSM 15212

Class: Amino-sugar metabolism. Proteins placed by automatic annotation (unreviewed entries).

Sub-pathway: D-fructose 6-phosphate from N-acetylneuraminate
Step 5 of 5: glucosamine-6-phosphate deaminase (EC 3.5.99.6). Genes: nagB (SAMN02745912_01802, A0A1M6NP65), nagB (SAMN02745912_02153, A0A1M6PGY2), nagB (SAMN02745912_03102, A0A1M6RWY5)
  alpha-D-glucosamine 6-phosphate + H2O = beta-D-fructose 6-phosphate + NH4(+) [RHEA:12172]
